Organism: Corynebacterium occultum. Proteins placed by automatic annotation (unreviewed entries).

Sub-pathway: heme O from protoheme
Step 1 of 1: heme o synthase (EC 2.5.1.141). Genes: ctaB (COCCU_07685, A0A6B8WBT0)
  heme b + (2E,6E)-farnesyl diphosphate + H2O = Fe(II)-heme o + diphosphate [RHEA:28070]

Pathway: heme O biosynthesis (porphyrin-containing compound metabolism) in Corynebacterium occultum.
